EMBL GEMs Nocardia jejuensis NBRC 103114: Transport, Inner Membrane
Organism: Nocardia jejuensis NBRC 103114
129 reactions and 70 genes.
The model file names no subsystems; reactions are grouped by the subsystem or pathway that their identifiers have in BiGG, VMH, KEGG or MetaCyc, so a group may be only a fragment of its pathway.

reaction | equation | compartment | EC | gene rule | PMID
12DGR141tipp: 1,2 diacylglycerol transport via flipping (periplasm to cytoplasm, n-C14:1) | 1,2-Diacyl-sn-glycerol (ditetradec-7-enoyl, n-C14:1) [periplasm] => 1,2-Diacyl-sn-glycerol (ditetradec-7-enoyl, n-C14:1) [cytosol] | several | - | - | -
12DGR160tipp: 1,2 diacylglycerol transport via flipping (periplasm to cytoplasm, n-C16:0) | 1,2-Diacyl-sn-glycerol (dihexadecanoyl, n-C16:0) [periplasm] => 1,2-Diacyl-sn-glycerol (dihexadecanoyl, n-C16:0) [cytosol] | several | - | - | -
12DGR180tipp: 1,2 diacylglycerol transport via flipping (periplasm to cytoplasm, n-C18:0) | 1,2-Diacyl-sn-glycerol (dioctadecanoyl, n-C18:0) [periplasm] => 1,2-Diacyl-sn-glycerol (dioctadecanoyl, n-C18:0) [cytosol] | several | - | - | -
2AGPA120tipp: 2-Acyl-sn-glycero-3-phosphatidate (n-C12:0) transporter via facilitated diffusion (periplasm) | 2-dodecanoyl-sn-glycerol 3-phosphate [periplasm] => 2-dodecanoyl-sn-glycerol 3-phosphate [cytosol] | several | - | - | -
2AGPA140tipp: 2-Acyl-sn-glycero-3-phosphatidate (n-C14:0) transporter via facilitated diffusion (periplasm) | 2-tetradecanoyl-sn-glycerol 3-phosphate [periplasm] => 2-tetradecanoyl-sn-glycerol 3-phosphate [cytosol] | several | - | - | -
2AGPA161tipp: 2-Acyl-sn-glycero-3-phosphatidate (n-C16:1) transporter via facilitated diffusion (periplasm) | 2-hexadec-9-enoyl-sn-glycerol 3-phosphate [periplasm] => 2-hexadec-9-enoyl-sn-glycerol 3-phosphate [cytosol] | several | - | - | -
2AGPA181tipp: 2-Acyl-sn-glycero-3-phosphatidate (n-C18:1) transporter via facilitated diffusion (periplasm) | 2-octadec-11-enoyl-sn-glycerol 3-phosphate [periplasm] => 2-octadec-11-enoyl-sn-glycerol 3-phosphate [cytosol] | several | - | - | -
2AGPE120tipp: 2-Acyl-sn-glycero-3-phosphoethanolamine (n-C12:0) transporter via facilitated diffusion (periplasm) | 2-Acyl-sn-glycero-3-phosphoethanolamine (n-C12:0) [periplasm] => 2-Acyl-sn-glycero-3-phosphoethanolamine (n-C12:0) [cytosol] | several | - | - | -
2AGPE140tipp: 2-Acyl-sn-glycero-3-phosphoethanolamine (n-C14:0) transporter via facilitated diffusion (periplasm) | 2-Acyl-sn-glycero-3-phosphoethanolamine (n-C14:0) [periplasm] => 2-Acyl-sn-glycero-3-phosphoethanolamine (n-C14:0) [cytosol] | several | - | - | -
2AGPE141tipp: 2-Acyl-sn-glycero-3-phosphoethanolamine (n-C14:1) transporter via facilitated diffusion (periplasm) | 2-Acyl-sn-glycero-3-phosphoethanolamine (n-C14:1) [periplasm] => 2-Acyl-sn-glycero-3-phosphoethanolamine (n-C14:1) [cytosol] | several | - | - | -
2AGPE160tipp: 2-Acyl-sn-glycero-3-phosphoethanolamine (n-C16:0) transporter via facilitated diffusion (periplasm) | 2-Acyl-sn-glycero-3-phosphoethanolamine (n-C16:0) [periplasm] => 2-Acyl-sn-glycero-3-phosphoethanolamine (n-C16:0) [cytosol] | several | - | - | -
2AGPE161tipp: 2-Acyl-sn-glycero-3-phosphoethanolamine (n-C16:1) transporter via facilitated diffusion (periplasm) | 2-Acyl-sn-glycero-3-phosphoethanolamine (n-C16:1) [periplasm] => 2-Acyl-sn-glycero-3-phosphoethanolamine (n-C16:1) [cytosol] | several | - | - | -
2AGPE180tipp: 2-Acyl-sn-glycero-3-phosphoethanolamine (n-C18:0) transporter via facilitated diffusion (periplasm) | 2-Acyl-sn-glycero-3-phosphoethanolamine (n-C18:0) [periplasm] => 2-Acyl-sn-glycero-3-phosphoethanolamine (n-C18:0) [cytosol] | several | - | - | -
2AGPE181tipp: 2-Acyl-sn-glycero-3-phosphoethanolamine (n-C18:1) transporter via facilitated diffusion (periplasm) | 2-Acyl-sn-glycero-3-phosphoethanolamine (n-C18:1) [periplasm] => 2-Acyl-sn-glycero-3-phosphoethanolamine (n-C18:1) [cytosol] | several | - | - | -
2AGPG120tipp: 2-Acyl-sn-glycero-3-phosphoglycerol (n-C12:0) transporter via facilitated diffusion (periplasm) | 2-Acyl-sn-glycero-3-phosphoglycerol (n-C12:0) [periplasm] => 2-Acyl-sn-glycero-3-phosphoglycerol (n-C12:0) [cytosol] | several | - | - | -
2AGPG140tipp: 2-Acyl-sn-glycero-3-phosphoglycerol (n-C14:0) transporter via facilitated diffusion (periplasm) | 2-Acyl-sn-glycero-3-phosphoglycerol (n-C14:0) [periplasm] => 2-Acyl-sn-glycero-3-phosphoglycerol (n-C14:0) [cytosol] | several | - | - | -
2AGPG141tipp: 2-Acyl-sn-glycero-3-phosphoglycerol (n-C14:1) transporter via facilitated diffusion (periplasm) | 2-Acyl-sn-glycero-3-phosphoglycerol (n-C14:1) [periplasm] => 2-Acyl-sn-glycero-3-phosphoglycerol (n-C14:1) [cytosol] | several | - | - | -
2AGPG160tipp: 2-Acyl-sn-glycero-3-phosphoglycerol (n-C16:0) transporter via facilitated diffusion (periplasm) | 2-Acyl-sn-glycero-3-phosphoglycerol (n-C16:0) [periplasm] => 2-Acyl-sn-glycero-3-phosphoglycerol (n-C16:0) [cytosol] | several | - | - | -
2AGPG161tipp: 2-Acyl-sn-glycero-3-phosphoglycerol (n-C16:1) transporter via facilitated diffusion (periplasm) | 2-Acyl-sn-glycero-3-phosphoglycerol (n-C16:1) [periplasm] => 2-Acyl-sn-glycero-3-phosphoglycerol (n-C16:1) [cytosol] | several | - | - | -
2AGPG180tipp: 2-Acyl-sn-glycero-3-phosphoglycerol (n-C18:0) transporter via facilitated diffusion (periplasm) | 2-Acyl-sn-glycero-3-phosphoglycerol (n-C18:0) [periplasm] => 2-Acyl-sn-glycero-3-phosphoglycerol (n-C18:0) [cytosol] | several | - | - | -
2AGPG181tipp: 2-Acyl-sn-glycero-3-phosphoglycerol (n-C18:1) transporter via facilitated diffusion (periplasm) | 2-Acyl-sn-glycero-3-phosphoglycerol (n-C18:1) [periplasm] => 2-Acyl-sn-glycero-3-phosphoglycerol (n-C18:1) [cytosol] | several | - | - | -
2DHGLCNkt_tpp: 2DHGLCNkt tpp | H+ [periplasm] + 2-Dehydro-D-gluconate [periplasm] => H+ [cytosol] + 2-Dehydro-D-gluconate [cytosol] | several | - | - | -
3MBt2pp: H+/Isovalerate symport (periplasm) | H+ [periplasm] + 3-Methylbutanoic acid [periplasm] => H+ [cytosol] + 3-Methylbutanoic acid [cytosol] | several | - | WP_067697296.1 | -
3MBt4pp: Na+/Isovalerate symport (periplasm) | Sodium [periplasm] + 3-Methylbutanoic acid [periplasm] => Sodium [cytosol] + 3-Methylbutanoic acid [cytosol] | several | - | WP_067697296.1 | -
4HBALDt2pp: 4-hydroxybenzoaldehyde transport in via proton symport  (periplasm) | H+ [periplasm] + 4-Hydroxybenzaldehyde [periplasm] => H+ [cytosol] + 4-Hydroxybenzaldehyde [cytosol] | several | - | - | -
4HOXPACt2pp: 4 hydroxyphenylacetate transport in via proton symport periplasm | H+ [periplasm] + 4-Hydroxyphenylacetate [periplasm] => H+ [cytosol] + 4-Hydroxyphenylacetate [cytosol] | several | - | WP_067699074.1 or WP_067701631.1 | -
ACGAptspp: N-Acetyl-D-glucosamine transport via PEP:Pyr PTS  (periplasm) | Phosphoenolpyruvate [cytosol] + N-Acetyl-D-glucosamine [periplasm] => N-Acetyl-D-glucosamine 6-phosphate [cytosol] + Pyruvate [cytosol] | several | - | WP_067691474.1 and WP_084477979.1 | -
PYRt2rpp: Pyruvate reversible transport via proton symport (periplasm) | H+ [periplasm] + Pyruvate [periplasm] <=> H+ [cytosol] + Pyruvate [cytosol] | several | - | WP_067697296.1 | -
ACSERtpp: O-Acetyl-L-serine export via facilitated transport | O-Acetyl-L-serine [cytosol] => O-Acetyl-L-serine [periplasm] | several | - | WP_067701167.1 | -
ACt2rpp: Acetate reversible transport via proton symport (periplasm) | Acetate [periplasm] + H+ [periplasm] <=> Acetate [cytosol] + H+ [cytosol] | several | - | WP_067697296.1 | -
ACt4pp: Na+/Acetate symport (periplasm) | Acetate [periplasm] + Sodium [periplasm] <=> Acetate [cytosol] + Sodium [cytosol] | several | - | WP_067697296.1 | -
ADEt2rpp: Adenine transport via proton symport (reversible) (periplasm) | Adenine [periplasm] + H+ [periplasm] <=> Adenine [cytosol] + H+ [cytosol] | several | - | WP_067691340.1 | -
ALLTNt2rpp: Allantoin transport in via proton symport (periplasm) | Allantoin [periplasm] + H+ [periplasm] <=> Allantoin [cytosol] + H+ [cytosol] | several | - | WP_067697602.1 | -
ASNt2rpp: L-asparagine reversible transport via proton symport (periplasm) | L-Asparagine [periplasm] + H+ [periplasm] <=> L-Asparagine [cytosol] + H+ [cytosol] | several | - | WP_067694234.1 | -
BUTSO3abcpp: Butanesulfonate transport via ABC system (periplasm) | ATP [cytosol] + H2O [cytosol] + Butanesulfonate [periplasm] => ADP [cytosol] + Butanesulfonate [cytosol] + H+ [cytosol] + Phosphate [cytosol] | several | - | (WP_067687231.1 and WP_067687246.1 and WP_067694766.1) or (WP_067687231.1 and WP_067690046.1 and WP_067694766.1) or (WP_067687246.1 and WP_067694766.1 and WP_084478504.1) or (WP_067693357.1 and WP_067693938.1 and WP_084478229.1) or (WP_067693938.1 and WP_084478229.1 and WP_084478504.1) | -
BUTt2rpp: Butyrate transport via proton symport, reversible (periplasm) | Butyrate (n-C4:0) [periplasm] + H+ [periplasm] <=> Butyrate (n-C4:0) [cytosol] + H+ [cytosol] | several | - | WP_067697296.1 | -
BUTt4pp: Butyrate transport via sodium symport (periplasm) | Butyrate (n-C4:0) [periplasm] + Sodium [periplasm] => Butyrate (n-C4:0) [cytosol] + Sodium [cytosol] | several | - | WP_067697296.1 | -
CELBpts: Cellobiose transport via PEPPyr PTS | Phosphoenolpyruvate [cytosol] + Cellobiose [extracellular space] => Pyruvate [cytosol] + 6pgg c [cytosol] | several | - | - | -
CHLabcpp: Choline transport via ABC system (periplasm) | ATP [cytosol] + H2O [cytosol] + Choline [periplasm] => ADP [cytosol] + Choline [cytosol] + H+ [cytosol] + Phosphate [cytosol] | several | - | WP_067693214.1 and WP_067702905.1 and WP_067702908.1 | -
CRNabcpp: L-carnitine transport via ABC system (periplasm) | ATP [cytosol] + H2O [cytosol] + L-Carnitine [periplasm] => ADP [cytosol] + L-Carnitine [cytosol] + H+ [cytosol] + Phosphate [cytosol] | several | - | WP_067693214.1 and WP_067702905.1 and WP_067702908.1 | -
CRNt2rpp: L-carnitine outward transport (H+ antiport) | L-Carnitine [periplasm] + H+ [periplasm] <=> L-Carnitine [cytosol] + H+ [cytosol] | several | - | WP_067687565.1 | -
CRNDt2rpp: D-carnitine outward transport (H+ antiport) | D-Carnitine [periplasm] + H+ [periplasm] <=> D-Carnitine [cytosol] + H+ [cytosol] | several | - | WP_067687565.1 | -
CSNt2pp: Cytosine transport in via proton symport (periplasm) | Cytosine [periplasm] + H+ [periplasm] => Cytosine [cytosol] + H+ [cytosol] | several | - | WP_067703424.1 | -
CTBTabcpp: Crotonobetaine transport via ABC system (periplasm) | ATP [cytosol] + H2O [cytosol] + Crotonobetaine [periplasm] => ADP [cytosol] + Crotonobetaine [cytosol] + H+ [cytosol] + Phosphate [cytosol] | several | - | - | -
CTBTt2rpp: Cronobetaine outward transport (H+ antiport) | Crotonobetaine [periplasm] + H+ [periplasm] <=> Crotonobetaine [cytosol] + H+ [cytosol] | several | - | WP_067687565.1 | -
D_LACt2pp: D-lactate transport via proton symport (periplasm) | H+ [periplasm] + D-Lactate [periplasm] <=> H+ [cytosol] + D-Lactate [cytosol] | several | - | WP_067702808.1 | -
ETHSO3abcpp: Ethanesulfonate transport via ABC system (periplasm) | ATP [cytosol] + H2O [cytosol] + Ethanesulfonate [periplasm] => ADP [cytosol] + Ethanesulfonate [cytosol] + H+ [cytosol] + Phosphate [cytosol] | several | - | (WP_067687231.1 and WP_067687246.1 and WP_067694766.1) or (WP_067687231.1 and WP_067690046.1 and WP_067694766.1) or (WP_067687246.1 and WP_067694766.1 and WP_084478504.1) or (WP_067690046.1 and WP_067694766.1 and WP_067694769.1) or (WP_067693357.1 and WP_067693938.1 and WP_084478229.1) | -
FACOAL40t2pp: Fatty-acid--CoA ligase (butanoate transport via vectoral Co-A coupling) | ATP [cytosol] + CoA [cytosol] + Butyrate (n-C4:0) [periplasm] + H+ [periplasm] => AMP [cytosol] + Butanoyl-CoA [cytosol] + H+ [cytosol] + Diphosphate [cytosol] | several | - | WP_067689718.1 | -
FACOAL50It2pp: Fatty-acid--CoA ligase (isovalerate transport via vectoral Co-A coupling) | ATP [cytosol] + CoA [cytosol] + H+ [periplasm] + 3-Methylbutanoic acid [periplasm] => AMP [cytosol] + H+ [cytosol] + Diphosphate [cytosol] + Isovaleryl-CoA [cytosol] | several | - | WP_067689718.1 | -
FE2Gabcpp: Iron (II) transport via ABC system (GTP) (periplasm) | GTP [cytosol] + H2O [cytosol] + Fe2+ [periplasm] => Fe2+ [cytosol] + GDP [cytosol] + H+ [cytosol] + Phosphate [cytosol] | several | - | WP_067697221.1 | -
FE3Gabcpp: Iron (III) transport via ABC system (GTP) (periplasm) | GTP [cytosol] + H2O [cytosol] + Fe3+ [periplasm] => Fe3+ [cytosol] + GDP [cytosol] + H+ [cytosol] + Phosphate [cytosol] | several | - | WP_067697221.1 | -
FEENTER2tpp: Enterochelin transport2 via ABC system periplasm | ATP [cytosol] + Enterochelin [cytosol] + H2O [cytosol] => ADP [cytosol] + H+ [cytosol] + Phosphate [cytosol] + Enterochelin [periplasm] | several | - | WP_084477767.1 | -
FEENTERtpp: Enterochelin transport (secretion) | Enterochelin [cytosol] + H+ [periplasm] => H+ [cytosol] + Enterochelin [periplasm] | several | - | WP_067703654.1 | -
GALCTNLt2pp: L-galactonate transport via proton symport (periplasm) | L-Galactonate [periplasm] + H+ [periplasm] => L-Galactonate [cytosol] + H+ [cytosol] | several | - | WP_067701631.1 | -
GALt2pp: D-galactose transport in via proton symport (periplasm) | D-Galactose [periplasm] + H+ [periplasm] => D-Galactose [cytosol] + H+ [cytosol] | several | - | WP_067687431.1 | -
GLCNt2rpp: D-gluconate transport via proton symport, reversible (periplasm) | D-Gluconate [periplasm] + H+ [periplasm] <=> D-Gluconate [cytosol] + H+ [cytosol] | several | - | WP_067697564.1 | -
GLCt2pp: D-glucose transport in via proton symport (periplasm) | D-Glucose [periplasm] + H+ [periplasm] => D-Glucose [cytosol] + H+ [cytosol] | several | - | WP_067687431.1 or WP_067704590.1 | -
GLNabcpp: L-glutamine transport via ABC system (periplasm) | ATP [cytosol] + H2O [cytosol] + L-Glutamine [periplasm] => ADP [cytosol] + L-Glutamine [cytosol] + H+ [cytosol] + Phosphate [cytosol] | several | 3.6.3.21 | WP_067695040.1 and WP_067697454.1 | -
GLYBabcpp: Glycine betaine transport via ABC system (periplasm) | ATP [cytosol] + H2O [cytosol] + Glycine betaine [periplasm] => ADP [cytosol] + Glycine betaine [cytosol] + H+ [cytosol] + Phosphate [cytosol] | several | - | WP_067693214.1 and WP_067702905.1 and WP_067702908.1 | -
GLYBt2pp: Glycine betaine transport via proton symport (periplasm) | Glycine betaine [periplasm] + H+ [periplasm] => Glycine betaine [cytosol] + H+ [cytosol] | several | - | WP_067687565.1 | -
GLYCLTt2rpp: Glycolate transport via proton symport, reversible (periplasm) | Glycolate [periplasm] + H+ [periplasm] <=> Glycolate [cytosol] + H+ [cytosol] | several | - | WP_067702808.1 | -
GLYCtpp: Glycerol transport via channel (periplasm) | Glycerol [cytosol] <=> Glycerol [periplasm] | several | - | none (spontaneous) | -
H2Otpp: H2O transport via diffusion (periplasm) | H2O [periplasm] <=> H2O [cytosol] | several | - | WP_067692305.1 or WP_084478898.1 (can also be spontaneous) | -
H2tpp: Hydrogen transport diffusion (periplasm) | H2 [periplasm] <=> H2 [cytosol] | several | - | none (spontaneous) | -
HEXt2rpp: Hexanoate transport via proton symport, reversible (periplasm) | H+ [periplasm] + Hexanoate (n-C6:0) [periplasm] <=> H+ [cytosol] + Hexanoate (n-C6:0) [cytosol] | several | - | - | -
HISabcpp: L-histidine transport via ABC system (periplasm) | ATP [cytosol] + H2O [cytosol] + L-Histidine [periplasm] => ADP [cytosol] + H+ [cytosol] + L-Histidine [cytosol] + Phosphate [cytosol] | several | 3.6.3.21 | WP_067695040.1 and WP_067697454.1 | -
HISt2rpp: L-histidine reversible transport via proton symport (periplasm) | H+ [periplasm] + L-Histidine [periplasm] <=> H+ [cytosol] + L-Histidine [cytosol] | several | - | - | -
ILEabcpp: L-isoleucine transport via ABC system (periplasm) | ATP [cytosol] + H2O [cytosol] + L-Isoleucine [periplasm] => ADP [cytosol] + H+ [cytosol] + L-Isoleucine [cytosol] + Phosphate [cytosol] | several | - | WP_067697444.1 and WP_067700894.1 and WP_084478606.1 and WP_084478607.1 and WP_084478991.1 | -
INOSTt4pp: Na+/myo-inositol symporter (periplasm) | Myo-Inositol [periplasm] + Sodium [periplasm] => Myo-Inositol [cytosol] + Sodium [cytosol] | several | - | WP_084477728.1 | -
ISETACabcpp: Isethionate transport via ABC system (periplasm) | ATP [cytosol] + H2O [cytosol] + Isethionic acid [periplasm] => ADP [cytosol] + H+ [cytosol] + Isethionic acid [cytosol] + Phosphate [cytosol] | several | - | (WP_067687231.1 and WP_067687246.1 and WP_067694766.1) or (WP_067687231.1 and WP_067690046.1 and WP_067694766.1) or (WP_067687246.1 and WP_067694766.1 and WP_084478504.1) or (WP_067690046.1 and WP_067694766.1 and WP_067694769.1) or (WP_067693357.1 and WP_067693938.1 and WP_084478229.1) or (WP_067693938.1 and WP_084478229.1 and WP_084478504.1) | -
LCTSt3ipp: Lactose transport via proton aniport (periplasm) | Lactose [cytosol] + H+ [periplasm] => H+ [cytosol] + Lactose [periplasm] | several | - | WP_067698485.1 | -
LEUabcpp: L-leucine transport via ABC system (periplasm) | ATP [cytosol] + H2O [cytosol] + L-Leucine [periplasm] => ADP [cytosol] + H+ [cytosol] + L-Leucine [cytosol] + Phosphate [cytosol] | several | - | (WP_067697444.1 and WP_067700894.1 and WP_084478607.1 and WP_084478991.1) or (WP_067697442.1 and WP_067697444.1 and WP_067697446.1 and WP_084478607.1 and WP_084479261.1) or (WP_067697442.1 and WP_067697444.1 and WP_084478606.1 and WP_084478607.1 and WP_084478991.1) or (WP_067697444.1 and WP_067700894.1 and WP_084478606.1 and WP_084478607.1 and WP_084478991.1) | -
MNt2pp: Manganese (Mn+2) transport in via proton symport (periplasm) | H+ [periplasm] + Mn2+ [periplasm] => H+ [cytosol] + Mn2+ [cytosol] | several | - | WP_067696101.1 | -
PA120abcpp: Phosphatidate transport via ABC system (n-C12:0, periplasm) | ATP [cytosol] + H2O [cytosol] + 1,2-didodecanoyl-sn-glycerol 3-phosphate [cytosol] => ADP [cytosol] + H+ [cytosol] + Phosphate [cytosol] + 1,2-didodecanoyl-sn-glycerol 3-phosphate [periplasm] | several | - | WP_067695526.1 or WP_084478912.1 | -
PA140abcpp: Phosphatidate transport via ABC system (n-C14:0, periplasm) | ATP [cytosol] + H2O [cytosol] + 1,2-ditetradecanoyl-sn-glycerol 3-phosphate [cytosol] => ADP [cytosol] + H+ [cytosol] + Phosphate [cytosol] + 1,2-ditetradecanoyl-sn-glycerol 3-phosphate [periplasm] | several | - | WP_067695526.1 or WP_084478912.1 | -
PA141abcpp: Phosphatidate transport via ABC system (n-C14:1, periplasm) | ATP [cytosol] + H2O [cytosol] + 1,2-ditetradec-7-enoyl-sn-glycerol 3-phosphate [cytosol] => ADP [cytosol] + H+ [cytosol] + Phosphate [cytosol] + 1,2-ditetradec-7-enoyl-sn-glycerol 3-phosphate [periplasm] | several | - | WP_067695526.1 or WP_084478912.1 | -
PA161abcpp: Phosphatidate transport via ABC system (n-C16:1, periplasm) | ATP [cytosol] + H2O [cytosol] + 1,2-dihexadec-9-enoyl-sn-glycerol 3-phosphate [cytosol] => ADP [cytosol] + H+ [cytosol] + Phosphate [cytosol] + 1,2-dihexadec-9-enoyl-sn-glycerol 3-phosphate [periplasm] | several | - | WP_067695526.1 or WP_084478912.1 | -
PA180abcpp: Phosphatidate transport via ABC system (n-C18:0, periplasm) | ATP [cytosol] + H2O [cytosol] + 1,2-dioctadecanoyl-sn-glycerol 3-phosphate [cytosol] => ADP [cytosol] + H+ [cytosol] + Phosphate [cytosol] + 1,2-dioctadecanoyl-sn-glycerol 3-phosphate [periplasm] | several | - | WP_067695526.1 or WP_084478912.1 | -
PA181abcpp: Phosphatidate transport via ABC system (n-C18:1, periplasm) | ATP [cytosol] + H2O [cytosol] + 1,2-dioctadec-11-enoyl-sn-glycerol 3-phosphate [cytosol] => ADP [cytosol] + H+ [cytosol] + Phosphate [cytosol] + 1,2-dioctadec-11-enoyl-sn-glycerol 3-phosphate [periplasm] | several | - | WP_067695526.1 or WP_084478912.1 | -
PE120abcpp: Phosphatidylethanolamine transport via ABC system (n-C12:0, periplasm) | ATP [cytosol] + H2O [cytosol] + Phosphatidylethanolamine (didodecanoyl, n-C12:0) [cytosol] => ADP [cytosol] + H+ [cytosol] + Phosphate [cytosol] + Phosphatidylethanolamine (didodecanoyl, n-C12:0) [periplasm] | several | - | WP_067695526.1 or WP_067701231.1 or WP_084478912.1 | -
PE140abcpp: Phosphatidylethanolamine transport via ABC system (n-C14:0, periplasm) | ATP [cytosol] + H2O [cytosol] + Phosphatidylethanolamine (ditetradecanoyl, n-C14:0) [cytosol] => ADP [cytosol] + H+ [cytosol] + Phosphate [cytosol] + Phosphatidylethanolamine (ditetradecanoyl, n-C14:0) [periplasm] | several | - | WP_067695526.1 or WP_084478912.1 | -
PE141abcpp: Phosphatidylethanolamine transport via ABC system (n-C14:1, periplasm) | ATP [cytosol] + H2O [cytosol] + Phosphatidylethanolamine (ditetradec-7-enoyl, n-C14:1) [cytosol] => ADP [cytosol] + H+ [cytosol] + Phosphate [cytosol] + Phosphatidylethanolamine (ditetradec-7-enoyl, n-C14:1) [periplasm] | several | - | WP_067695526.1 or WP_084478912.1 | -
PE160abcpp: Phosphatidylethanolamine transport via ABC system (n-C16:0, periplasm) | ATP [cytosol] + H2O [cytosol] + Phosphatidylethanolamine (dihexadecanoyl, n-C16:0) [cytosol] => ADP [cytosol] + H+ [cytosol] + Phosphate [cytosol] + Phosphatidylethanolamine (dihexadecanoyl, n-C16:0) [periplasm] | several | - | WP_067695526.1 or WP_067701231.1 or WP_084478912.1 | -
PE161abcpp: Phosphatidylethanolamine transport via ABC system (n-C16:1, periplasm) | ATP [cytosol] + H2O [cytosol] + Phosphatidylethanolamine (dihexadec-9enoyl, n-C16:1) [cytosol] => ADP [cytosol] + H+ [cytosol] + Phosphate [cytosol] + Phosphatidylethanolamine (dihexadec-9enoyl, n-C16:1) [periplasm] | several | - | WP_067695526.1 or WP_067701231.1 or WP_084478912.1 | -
PE180abcpp: Phosphatidylethanolamine transport via ABC system (n-C18:0, periplasm) | ATP [cytosol] + H2O [cytosol] + Phosphatidylethanolamine (dioctadecanoyl, n-C18:0) [cytosol] => ADP [cytosol] + H+ [cytosol] + Phosphate [cytosol] + Phosphatidylethanolamine (dioctadecanoyl, n-C18:0) [periplasm] | several | - | WP_067695526.1 or WP_067701231.1 or WP_084478912.1 | -
PE181abcpp: Phosphatidylethanolamine transport via ABC system (n-C18:1, periplasm) | ATP [cytosol] + H2O [cytosol] + Phosphatidylethanolamine (dioctadec-11-enoyl, n-C18:1) [cytosol] => ADP [cytosol] + H+ [cytosol] + Phosphate [cytosol] + Phosphatidylethanolamine (dioctadec-11-enoyl, n-C18:1) [periplasm] | several | - | WP_067695526.1 or WP_067701231.1 or WP_084478912.1 | -
PG120abcpp: Phosphatidylglycerol transport via ABC system (n-C12:0, periplasm) | ATP [cytosol] + H2O [cytosol] + Phosphatidylglycerol (didodecanoyl, n-C12:0) [cytosol] => ADP [cytosol] + H+ [cytosol] + Phosphate [cytosol] + Phosphatidylglycerol (didodecanoyl, n-C12:0) [periplasm] | several | - | WP_067695526.1 or WP_084478912.1 | -
PG140abcpp: Phosphatidylglycerol transport via ABC system (n-C14:0, periplasm) | ATP [cytosol] + H2O [cytosol] + Phosphatidylglycerol (ditetradecanoyl, n-C14:0) [cytosol] => ADP [cytosol] + H+ [cytosol] + Phosphate [cytosol] + Phosphatidylglycerol (ditetradecanoyl, n-C14:0) [periplasm] | several | - | WP_067695526.1 or WP_084478912.1 | -
PG141abcpp: Phosphatidylglycerol transport via ABC system (n-C14:1, periplasm) | ATP [cytosol] + H2O [cytosol] + Phosphatidylglycerol (ditetradec-7-enoyl, n-C14:1) [cytosol] => ADP [cytosol] + H+ [cytosol] + Phosphate [cytosol] + Phosphatidylglycerol (ditetradec-7-enoyl, n-C14:1) [periplasm] | several | - | WP_067695526.1 or WP_084478912.1 | -
PG160abcpp: Phosphatidylglycerol transport via ABC system (n-C16:0, periplasm) | ATP [cytosol] + H2O [cytosol] + Phosphatidylglycerol (dihexadecanoyl, n-C16:0) [cytosol] => ADP [cytosol] + H+ [cytosol] + Phosphate [cytosol] + Phosphatidylglycerol (dihexadecanoyl, n-C16:0) [periplasm] | several | - | WP_067695526.1 or WP_084478912.1 | -
PG161abcpp: Phosphatidylglycerol transport via ABC system (n-C16:1, periplasm) | ATP [cytosol] + H2O [cytosol] + Phosphatidylglycerol (dihexadec-9-enoyl, n-C16:1) [cytosol] => ADP [cytosol] + H+ [cytosol] + Phosphate [cytosol] + Phosphatidylglycerol (dihexadec-9-enoyl, n-C16:1) [periplasm] | several | - | WP_067695526.1 or WP_084478912.1 | -
PG180abcpp: Phosphatidylglycerol transport via ABC system (n-C18:0, periplasm) | ATP [cytosol] + H2O [cytosol] + Phosphatidylglycerol (dioctadecanoyl, n-C18:0) [cytosol] => ADP [cytosol] + H+ [cytosol] + Phosphate [cytosol] + Phosphatidylglycerol (dioctadecanoyl, n-C18:0) [periplasm] | several | - | WP_067695526.1 or WP_084478912.1 | -
PG181abcpp: Phosphatidylglycerol transport via ABC system (n-C18:1, periplasm) | ATP [cytosol] + H2O [cytosol] + Phosphatidylglycerol (dioctadec-11-enoyl, n-C18:1) [cytosol] => ADP [cytosol] + H+ [cytosol] + Phosphate [cytosol] + Phosphatidylglycerol (dioctadec-11-enoyl, n-C18:1) [periplasm] | several | - | WP_067695526.1 or WP_084478912.1 | -
PGP160abcpp: Phosphatidylglycerophosphate transport via ABC system (n-C16:0, periplasm) | ATP [cytosol] + H2O [cytosol] + Phosphatidylglycerophosphate (dihexadecanoyl, n-C16:0) [cytosol] => ADP [cytosol] + H+ [cytosol] + Phosphate [cytosol] + Phosphatidylglycerophosphate (dihexadecanoyl, n-C16:0) [periplasm] | several | - | WP_067695526.1 or WP_067701231.1 or WP_084478912.1 | -
PHEMEabcpp: Protoheme transport via ABC system (periplasm) | ATP [cytosol] + H2O [cytosol] + Protoheme [cytosol] => ADP [cytosol] + H+ [cytosol] + Phosphate [cytosol] + Protoheme [periplasm] | several | 3.6.3.41 | - | -
PPAt2pp: H+/Propionate symporter (periplasm) | H+ [periplasm] + Propionate (n-C3:0) [periplasm] => H+ [cytosol] + Propionate (n-C3:0) [cytosol] | several | - | WP_067697296.1 | -
PPAt4pp: Na+/Propionate symporter (periplasm) | Sodium [periplasm] + Propionate (n-C3:0) [periplasm] => Sodium [cytosol] + Propionate (n-C3:0) [cytosol] | several | - | WP_067697296.1 | -
PROabcpp: L-proline transport via ABC system (periplasm) | ATP [cytosol] + H2O [cytosol] + L-Proline [periplasm] => ADP [cytosol] + H+ [cytosol] + Phosphate [cytosol] + L-Proline [cytosol] | several | - | WP_067693214.1 and WP_067702905.1 and WP_067702908.1 | -
PROt2rpp: L-proline reversible transport via proton symport (periplasm) | H+ [periplasm] + L-Proline [periplasm] <=> H+ [cytosol] + L-Proline [cytosol] | several | - | WP_067687565.1 | -
PTRCabcpp: Putrescine transport via ABC system (periplasm) | ATP [cytosol] + H2O [cytosol] + Putrescine [periplasm] => ADP [cytosol] + H+ [cytosol] + Phosphate [cytosol] + Putrescine [cytosol] | several | 3.6.3.31 | WP_067698930.1 | -
PTRCt2pp: Putrescine transport in via proton symport | H+ [periplasm] + Putrescine [periplasm] => H+ [cytosol] + Putrescine [cytosol] | several | - | WP_067695570.1 | -
PYRt4pp: Pyruvate transport via sodium symport | Sodium [periplasm] + Pyruvate [periplasm] => Sodium [cytosol] + Pyruvate [cytosol] | several | - | WP_067697296.1 | -
RIBabcpp: D-ribose transport via ABC system (periplasm) | ATP [cytosol] + H2O [cytosol] + D-Ribose [periplasm] => ADP [cytosol] + H+ [cytosol] + Phosphate [cytosol] + D-Ribose [cytosol] | several | 3.6.3.17 | WP_067688236.1 | -
SALCHS4abcpp: Salmochelin S4 transport via ABC system periplasm | ATP [cytosol] + H2O [cytosol] + Salmochelin-S4 [cytosol] => ADP [cytosol] + H+ [cytosol] + Phosphate [cytosol] + Salmochelin-S4 [periplasm] | several | - | WP_084477767.1 | -
SPMDt3pp: Spermidine transport out via proton antiport (periplasm) | Spermidine [cytosol] + H+ [periplasm] => H+ [cytosol] + Spermidine [periplasm] | several | - | (WP_067697598.1 and WP_067699922.1) or (WP_067697598.1 and WP_067699924.1) | -
SULFACabcpp: Sulfoacetate transport via ABC system (periplasm) | ATP [cytosol] + H2O [cytosol] + Sulfoacetate [periplasm] => ADP [cytosol] + H+ [cytosol] + Phosphate [cytosol] + Sulfoacetate [cytosol] | several | - | (WP_067687231.1 and WP_067687246.1 and WP_067694766.1) or (WP_067687231.1 and WP_067690046.1 and WP_067694766.1) or (WP_067687246.1 and WP_067694766.1 and WP_084478504.1) | -
TARTRDtpp: D Tartrate facilitated transport periplasm | D-tartrate [periplasm] <=> D-tartrate [cytosol] | several | - | - | -
URAt2pp: Uracil transport in via proton symport (periplasm) | H+ [periplasm] + Uracil [periplasm] => H+ [cytosol] + Uracil [cytosol] | several | - | WP_067698696.1 | -
UREAtpp: Urea transport via facilitate diffusion (periplasm) | Urea [periplasm] <=> Urea [cytosol] | several | - | - | -
VALabcpp: L-valine transport via ABC system (periplasm) | ATP [cytosol] + H2O [cytosol] + L-Valine [periplasm] => ADP [cytosol] + H+ [cytosol] + Phosphate [cytosol] + L-Valine [cytosol] | several | - | WP_067697444.1 and WP_067700894.1 and WP_084478606.1 and WP_084478607.1 and WP_084478991.1 | -
VNLNpp: Vanillinproton symport transport | H+ [periplasm] + Vanillin [periplasm] <=> H+ [cytosol] + Vanillin [cytosol] | several | - | - | -
ABUTt2pp: 4-aminobutyrate transport in via proton symport (periplasm) | 4-Aminobutanoate [periplasm] + H+ [periplasm] => 4-Aminobutanoate [cytosol] + H+ [cytosol] | several | - | WP_067694648.1 | -
GLUABUTt7pp: 4-aminobutyrate/glutamate antiport (periplasm) | 4-Aminobutanoate [cytosol] + L-Glutamate [periplasm] <=> L-Glutamate [cytosol] + 4-Aminobutanoate [periplasm] | several | - | - | -
ARBt2rpp: L-arabinose transport via proton symport (periplasm) | L-Arabinose [periplasm] + H+ [periplasm] <=> L-Arabinose [cytosol] + H+ [cytosol] | several | - | WP_067701098.1 | -
ARBt3ipp: L-arabinose transport via proton antiport (periplasm) | L-Arabinose [cytosol] + H+ [periplasm] => H+ [cytosol] + L-Arabinose [periplasm] | several | - | WP_067698485.1 | -
ARGabcpp: L-arginine transport via ABC system (periplasm) | ATP [cytosol] + H2O [cytosol] + L-Arginine [periplasm] => ADP [cytosol] + L-Arginine [cytosol] + H+ [cytosol] + Phosphate [cytosol] | several | 3.6.3.21 | WP_067695040.1 and WP_067697454.1 | -
ARGt3pp: L-arginine transport out via proton antiport (cytoplasm to periplasm) | L-Arginine [cytosol] + H+ [periplasm] => H+ [cytosol] + L-Arginine [periplasm] | several | - | WP_067688744.1 | -
CYSabcpp: L-cysteine uptake via ABC system (periplasm) | ATP [cytosol] + H2O [cytosol] + L-Cysteine [periplasm] => ADP [cytosol] + L-Cysteine [cytosol] + H+ [cytosol] + Phosphate [cytosol] | several | 3.6.3.21 | WP_067696182.1 and WP_067696186.1 and WP_067697453.1 | -
CYStpp: L-cysteine export via facilitated transport | L-Cysteine [cytosol] => L-Cysteine [periplasm] | several | - | WP_067701167.1 | -
DARBt2rpp: D-arabinose transport via proton symport (periplasm) | H+ [periplasm] + D Arabinose [periplasm] => H+ [cytosol] + D Arabinose [cytosol] | several | - | WP_067701098.1 | -
DARBt3ipp: D-arabinose transport via proton antiport (periplasm) | H+ [periplasm] + D Arabinose [cytosol] => H+ [cytosol] + D Arabinose [periplasm] | several | - | WP_067698485.1 | -
GTHRDabc2pp: Glutathione export via ABC system (cytoplasm to periplasm) | ATP [cytosol] + Reduced glutathione [cytosol] + H2O [cytosol] => ADP [cytosol] + H+ [cytosol] + Phosphate [cytosol] + Reduced glutathione [periplasm] | several | - | - | -
GTHRDabcpp: Reduced glutathione via ABC system (periplasm) | ATP [cytosol] + H2O [cytosol] + Reduced glutathione [periplasm] => ADP [cytosol] + Reduced glutathione [cytosol] + H+ [cytosol] + Phosphate [cytosol] | several | - | (WP_067687751.1 and WP_067703958.1 and WP_067705096.1 and WP_067705107.1) or (WP_067687751.1 and WP_067704181.1 and WP_067705096.1 and WP_067705107.1) | -
LYSabcpp: L-lysine transport via ABC system (periplasm) | ATP [cytosol] + H2O [cytosol] + L-Lysine [periplasm] => ADP [cytosol] + H+ [cytosol] + L-Lysine [cytosol] + Phosphate [cytosol] | several | 3.6.3.21 | WP_067695040.1 and WP_067697454.1 | -
LYSt3pp: L-lysine transport out via proton antiport (cytoplasm to periplasm) | L-Lysine [cytosol] + H+ [periplasm] => H+ [cytosol] + L-Lysine [periplasm] | several | - | WP_067688744.1 or WP_067703706.1 | -
MELIBt2pp: Melibiose transport in via symport (periplasm) | H+ [periplasm] + Melibiose [periplasm] => H+ [cytosol] + Melibiose [cytosol] | several | - | WP_067690687.1 | -
MELIBt3ipp: Melibiose transport in via antiport (periplasm) | Melibiose [cytosol] + H+ [periplasm] => H+ [cytosol] + Melibiose [periplasm] | several | - | WP_067698485.1 | -
THRabcpp: L-threonine transport via ABC system (periplasm) | ATP [cytosol] + H2O [cytosol] + L-Threonine [periplasm] => ADP [cytosol] + H+ [cytosol] + Phosphate [cytosol] + L-Threonine [cytosol] | several | - | WP_067697444.1 and WP_067700894.1 and WP_084478606.1 and WP_084478607.1 and WP_084478991.1 | -
THRt2pp: L-threonine efflux transport via proton antiport (periplasm) | L-Threonine [cytosol] + H+ [periplasm] => H+ [cytosol] + L-Threonine [periplasm] | several | - | WP_067700825.1 | -

Genes: WP_067697296.1, WP_067699074.1, WP_067701631.1, WP_067694648.1, WP_067691474.1, WP_084477979.1, WP_067701167.1, WP_067691340.1, WP_067697602.1, WP_067701098.1, WP_067698485.1, WP_067695040.1, WP_067697454.1, WP_067688744.1, WP_067694234.1, WP_067687231.1, WP_067687246.1, WP_067694766.1, WP_067690046.1, WP_084478504.1, WP_067693357.1, WP_067693938.1, WP_084478229.1, WP_067693214.1, WP_067702905.1, WP_067702908.1, WP_067687565.1, WP_067703424.1, WP_067696182.1, WP_067696186.1, WP_067697453.1, WP_067702808.1, WP_067694769.1, WP_067689718.1, WP_067697221.1, WP_084477767.1, WP_067703654.1, WP_067687431.1, WP_067697564.1, WP_067704590.1, WP_067687751.1, WP_067703958.1, WP_067705096.1, WP_067705107.1, WP_067704181.1, WP_067692305.1, WP_084478898.1, WP_067697444.1, WP_067700894.1, WP_084478606.1, WP_084478607.1, WP_084478991.1, WP_084477728.1, WP_067697442.1, WP_067697446.1, WP_084479261.1, WP_067703706.1, WP_067690687.1, WP_067696101.1, WP_067695526.1, WP_084478912.1, WP_067701231.1, WP_067698930.1, WP_067695570.1, WP_067688236.1, WP_067697598.1, WP_067699922.1, WP_067699924.1, WP_067700825.1, WP_067698696.1